Organism: Lotus japonicus
Source: MapMan bin assignment (MapMan store resource 543)

Proton:cation antiporter (5):
lotjagi4g1v0346500, lotjagi6g1v0151400, lotjagi5g1v0216900, lotjagi1g1v0777200, lotjagi6g1v0278200

Proton:lithium/sodium cation antiporter (1):
lotjagi4g1v0016200

MapMan bin: Solute transport > carrier-mediated transport > CPA superfamily > CPA-1 family
Identifier: 24.2.8.1
Parent bin: Solute transport > carrier-mediated transport > CPA superfamily
Child terms with annotated genes: Solute transport > carrier-mediated transport > CPA superfamily > CPA-1 family > proton:cation antiporter (NHX) (5); Solute transport > carrier-mediated transport > CPA superfamily > CPA-1 family > proton:lithium/sodium cation antiporter (SOS1) (1)
